Chryseobacterium scophthalmum LGBM4
===================================

Carbohydrate-active enzymes of this genome, by CAZy family (locus or protein name [GenBank protein]).
Taxonomy ID: 59733
Lineage: cellular organisms; Bacteria; Pseudomonadati; FCB group; Bacteroidota/Chlorobiota group; Bacteroidota; Flavobacteriia; Flavobacteriales; Weeksellaceae; Chryseobacterium group; Chryseobacterium
Glycoside Hydrolases (GH) in 41 proteins; GlycosylTransferases (GT) in 62 proteins; Polysaccharide Lyases (PL) in 5 proteins; Carbohydrate Esterases (CE) in 9 proteins; Carbohydrate-Binding Modules (CBM) in 6 proteins

GH2
  ACLB9Y_10885 [XMO00368.1]
  ACLB9Y_09640 [XMO00131.1]
GH3
  ACLB9Y_08145 [XMO03599.1]
  ACLB9Y_15495 [XMO01241.1]
  ACLB9Y_05320 (BglX) [XMO03049.1]
  ACLB9Y_04465 [XMO02880.1]
  ACLB9Y_10390 [XMO00277.1]
GH13
  ACLB9Y_13045 [XMO00786.1]
  ACLB9Y_14395 [XMO01030.1]
GH20
  ACLB9Y_10910 [XMO00373.1]
GH23
  ACLB9Y_04265 [XMO02841.1]
GH24
  ACLB9Y_04975 [XMO02981.1]
GH25
  ACLB9Y_14040 [XMO00964.1]
  ACLB9Y_04765 [XMO02939.1]
GH28
  ACLB9Y_14640 [XMO01074.1]
  ACLB9Y_09645 [XMO00132.1]
  ACLB9Y_09540 [XMO03867.1]
GH29
  ACLB9Y_04460 [XMO02879.1]
GH30
  ACLB9Y_08150 [XMO03600.1]
GH37
  ACLB9Y_01875 [XMO02378.1]
GH39
  ACLB9Y_03670 [XMO02722.1]
GH43
  ACLB9Y_15785 [XMO01297.1]
GH43+CBM91
  ACLB9Y_14635 [XMO01073.1]
GH73+CBM50+CBM50
  ACLB9Y_13110 [XMO00799.1]
GH92
  ACLB9Y_03940 [XMO02776.1]
  ACLB9Y_15395 [XMO01221.1]
  ACLB9Y_18185 [XMO01761.1]
GH97
  ACLB9Y_09385 [XMO03836.1]
GH104
  ACLB9Y_13160 [XMO00809.1]
GH105
  ACLB9Y_14630 [XMO01072.1]
  ACLB9Y_09610 [XMO03881.1]
GH106
  ACLB9Y_09630 [XMO00129.1]
GH117
  ACLB9Y_19570 [XMO02027.1]
GH144
  ACLB9Y_05310 [XMO03047.1]
GH171
  ACLB9Y_12910 [XMO00759.1]
GHnc
  ACLB9Y_03700 [XMO02728.1]
  ACLB9Y_15635 [XMO01269.1]
  ACLB9Y_03695 [XMO02727.1]
  ACLB9Y_14995 [XMO01143.1]
GT1
  ACLB9Y_15705 [XMO01281.1]
GT2
  ACLB9Y_19580 [XMO02029.1]
  ACLB9Y_00520 [XMO02132.1]
  ACLB9Y_19410 [XMO01995.1]
  ACLB9Y_16400 [XMO01414.1]
  ACLB9Y_17870 [XMO01700.1]
  ACLB9Y_16405 [XMO01415.1]
  ACLB9Y_00350 [XMO02098.1]
  ACLB9Y_16435 [XMO01421.1]
  ACLB9Y_07200 [XMO03414.1]
  ACLB9Y_11620 [XMO00514.1]
  ACLB9Y_16375 [XMO01409.1]
  ACLB9Y_00370 [XMO02102.1]
  ACLB9Y_11115 [XMO00414.1]
  ACLB9Y_16745 [XMO01483.1]
  ACLB9Y_16415 [XMO01417.1]
  ACLB9Y_00340 [XMO02096.1]
  ACLB9Y_16390 [XMO01412.1]
  ACLB9Y_03665 [XMO02721.1]
  ACLB9Y_16365 [XMO01407.1]
  ACLB9Y_02555 [XMO02511.1]
  ACLB9Y_00375 [XMO02103.1]
  ACLB9Y_16420 [XMO01418.1]
  ACLB9Y_03650 [XMO02718.1]
  ACLB9Y_16360 [XMO01406.1]
  ACLB9Y_06305 [XMO03238.1]
GT4
  ACLB9Y_15500 (BshA) [XMO01242.1]
  ACLB9Y_19045 [XMO01924.1]
  ACLB9Y_03660 [XMO02720.1]
  ACLB9Y_03675 [XMO02723.1]
  ACLB9Y_03590 [XMO02706.1]
  ACLB9Y_07665 [XMO03504.1]
  ACLB9Y_16430 [XMO01420.1]
  ACLB9Y_17885 [XMO01702.1]
  ACLB9Y_16440 [XMO01422.1]
  ACLB9Y_16450 [XMO01424.1]
  ACLB9Y_00325 [XMO02093.1]
  ACLB9Y_03545 [XMO02698.1]
  ACLB9Y_05970 [XMO03172.1]
  ACLB9Y_03535 [XMO02696.1]
  ACLB9Y_00360 [XMO02100.1]
  ACLB9Y_00330 [XMO02094.1]
GT5
  ACLB9Y_06270 [XMO03231.1]
  ACLB9Y_13460 (fragment) [XMO00867.1]
GT19
  ACLB9Y_00665 (LpxB) [XMO02159.1]
GT28
  ACLB9Y_18445 (MurG) [XMO01809.1]
GT30
  ACLB9Y_00510 [XMO02130.1]
GT32
  ACLB9Y_07670 [XMO03505.1]
GT35
  ACLB9Y_13535 (GlgP) [XMO00879.1]
GT51
  ACLB9Y_17320 [XMO01595.1]
  ACLB9Y_05165 (MtgA) [XMO03018.1]
GT119
  ACLB9Y_18440 [XMO01808.1]
  ACLB9Y_17210 (RodA) [XMO01575.1]
GT122
  ACLB9Y_03530 [XMO02695.1]
  ACLB9Y_03655 [XMO02719.1]
  ACLB9Y_19550 [XMO02023.1]
GTnc
  ACLB9Y_12830 [XMO00746.1]
  ACLB9Y_16445 [XMO01423.1]
  ACLB9Y_16380 [XMO01410.1]
  ACLB9Y_16370 [XMO01408.1]
  ACLB9Y_16340 [XMO01402.1]
GTnc+GTnc
  ACLB9Y_00335 [XMO02095.1]
PL1
  ACLB9Y_14620 [XMO01070.1]
  ACLB9Y_14675 [XMO01081.1]
  ACLB9Y_05400 [XMO03064.1]
PL10
  ACLB9Y_14680 (PelA) [XMO01082.1]
PL11
  ACLB9Y_09620 [XMO03883.1]
CE4
  ACLB9Y_19435 [XMO02000.1]
CE8
  ACLB9Y_14650 [XMO01076.1]
  ACLB9Y_14615 [XMO01069.1]
CE11
  ACLB9Y_03740 [XMO02736.1]
CE12
  ACLB9Y_09635 [XMO00130.1]
  ACLB9Y_09615 [XMO03882.1]
  ACLB9Y_14655 [XMO01077.1]
CE14
  ACLB9Y_00565 (Bshb1) [XMO02140.1]
CEnc
  ACLB9Y_09135 [XMO03788.1]
CBM48+GH13
  ACLB9Y_06265 (GlgB) [XMO03230.1]
CBM50
  ACLB9Y_04830 [XMO02952.1]
CBM50+CBM50+CBM50
  ACLB9Y_16275 [XMO01390.1]
CBMnc+CBMnc+GH77
  ACLB9Y_15565 [XMO01255.1]